Tetrahydrofolate biosynthesis in Gemmata massiliana

Class: Cofactor biosynthesis. Proteins placed by automatic annotation (unreviewed entries).

Sub-pathway: 7,8-dihydrofolate from 2-amino-4-hydroxy-6-hydroxymethyl-7,8-dihydropteridine diphosphate and 4-aminobenzoate
Step 1 of 2: dihydropteroate synthase (EC 2.5.1.15). Genes: SOIL9_34380 (A0A6P2D110)
  (7,8-dihydropterin-6-yl)methyl diphosphate + 4-aminobenzoate = 7,8-dihydropteroate + diphosphate [RHEA:19949]

Not placed at a step:
Other members. Genes: SOIL9_75490 (A0A6P2DJ09)
